L-alanine degradation via transaminase pathway in Bipolaris maydis C5

Class: Amino-acid degradation. Proteins placed by automatic annotation (unreviewed entries).

Other members. Genes: COCHEDRAFT_1182305 (M2U585)
